Prephenate biosynthesis in Pyrenophora teres f. teres 0-1

Class: Metabolic intermediate biosynthesis. Proteins placed by automatic annotation (unreviewed entries).

Sub-pathway: prephenate from chorismate
Step 1 of 1: chorismate mutase (EC 5.4.99.5). Genes: PTT_06968 (E3RGN0)
  chorismate = prephenate [RHEA:13897]
